Glycolate biosynthesis in Roseovarius litoreus

Class: Organic acid metabolism. Proteins placed by automatic annotation (unreviewed entries).

Sub-pathway: glycolate from 2-phosphoglycolate
Step 1 of 1: phosphoglycolate phosphatase (EC 3.1.3.18). Genes: SAMN05443432_10630 (A0A1M7HJL8)
  2-phosphoglycolate + H2O = glycolate + phosphate [RHEA:14369]
